Leukotriene B4 biosynthesis in Buteo japonicus

Class: Lipid metabolism. Proteins placed by automatic annotation (unreviewed entries).

Member: leukotriene-A4 hydrolase (EC 3.3.2.6). Genes: ENSBJAG00000005912.1 (A0A8C0AY33)
  leukotriene A4 + H2O = leukotriene B4 [RHEA:22324]
